# Polyketide sugar unit biosynthesis - Psychroflexus torquis
KEGG pathway ptq00523
Organism: Psychroflexus torquis (Prokaryotes > Bacteria > Bacteroidota > Psychroflexus)
Genes are placed on KEGG's reference pathway by orthology. The organism may not use every step.
Class: Metabolism > Metabolism of terpenoids and polyketides

dTDP-L-Rha biosynthesis, Glc-1P => dTDP-L-Rha (module M00793, complete in this genome)
1. D-Glucose 1-phosphate => dTDP-glucose. dTTP + D-Glucose 1-phosphate <=> Diphosphate + dTDP-glucose (R02328, EC 2.7.7.24). Catalysed by glucose-1-phosphate thymidylyltransferase: P700755_001640, P700755_001719, P700755_002027.
2. dTDP-glucose => dTDP-4-oxo-6-deoxy-D-glucose. dTDP-glucose <=> dTDP-4-oxo-6-deoxy-D-glucose + H2O (R06513, EC 4.2.1.46). Catalysed by dTDP-glucose 4,6-dehydratase: P700755_001642, P700755_002028, P700755_002092.
3. dTDP-4-oxo-6-deoxy-D-glucose <=> dTDP-4-dehydro-beta-L-rhamnose (R06514, EC 5.1.3.13). Catalysed by dTDP-4-dehydrorhamnose 3,5-epimerase: P700755_002026.
4. dTDP-4-dehydro-beta-L-rhamnose => dTDP-L-rhamnose. dTDP-L-rhamnose + NADP+ <=> dTDP-4-dehydro-beta-L-rhamnose + NADPH + H+ (R02777, EC 1.1.1.133). Catalysed by dTDP-4-dehydrorhamnose reductase: P700755_002025.

Modules complete in this genome
dTDP-L-Rha biosynthesis, Glc-1P => dTDP-L-Rha (M00793)
